A KEGG organism pathway
Organism: Parus major (Great Tit) (Eukaryotes > Animals > Birds > Passeriformes)
Projected from a reference pathway through KEGG orthologs, so not all of it need apply to this organism.

Reactions:
  2-Aminoethylphosphonate => CMP-2-aminoethylphosphonate. CTP + 2-Aminoethylphosphonate <=> Diphosphate + CMP-2-aminoethylphosphonate (R04247, EC 2.7.7.14). Catalysed by ethanolamine-phosphate cytidylyltransferase: PCYT2 (107212420).
  CMP-2-aminoethylphosphonate => Diacylglyceryl-2-aminoethylphosphonate. CMP-2-aminoethylphosphonate + 1,2-Diacyl-sn-glycerol <=> CMP + Diacylglyceryl-2-aminoethylphosphonate (R04920, EC 2.7.8.1). Catalysed by ethanolaminephosphotransferase: SELENOI (107199083), 107200186; choline/ethanolamine phosphotransferase: CEPT1 (107214859).
  N-Trimethyl-2-aminoethylphosphonate => CMP-N-trimethyl-2-aminoethylphosphonate. CTP + N-Trimethyl-2-aminoethylphosphonate <=> Diphosphate + CMP-N-trimethyl-2-aminoethylphosphonate (R02590, EC 2.7.7.15). Catalysed by choline-phosphate cytidylyltransferase: PCYT1B (107204024), PCYT1A (107208651).
  CMP-N-trimethyl-2-aminoethylphosphonate => Diacylglyceryl-N-trimethyl-2-aminoethylphosphonate. CMP-N-trimethyl-2-aminoethylphosphonate + 1,2-Diacyl-sn-glycerol <=> CMP + Diacylglyceryl-N-trimethyl-2-aminoethylphosphonate (R04922, EC 2.7.8.2). Catalysed by diacylglycerol cholinephosphotransferase: CHPT1 (107204414); choline/ethanolamine phosphotransferase: CEPT1.

This pathway is Phosphonate and phosphinate metabolism - Parus major (Great Tit).
KEGG pathway pmaj00440
Class: Metabolism > Metabolism of other amino acids
